MapMan bin: Chromatin organisation > nucleosome remodeling > ISWI chromatin remodeling complexes > ISWI-CRA complex > component RINGLET/RLT
Species: Brassica oleracea
Database: MapMan bin assignment (PLAZA 5.0)
Identifier: 12.4.2.3.1
Parent bin: Chromatin organisation > nucleosome remodeling > ISWI chromatin remodeling complexes > ISWI-CRA complex

Genes assigned to this bin (3):
- BolC3t19784H
- BolC5t31459H
- BolC7t43215H
